MapMan bin: Protein modification > lipidation > Cys-linked prenylation > type-I protein prenyltransferase heterodimer
Species: Miscanthus sinensis
Database: MapMan bin assignment (PLAZA 5.0)
Identifier: 18.3.2.1
Parent bin: Protein modification > lipidation > Cys-linked prenylation
Child terms with annotated genes: Protein modification > lipidation > Cys-linked prenylation > type-I protein prenyltransferase heterodimer > subunit alpha (2); Protein modification > lipidation > Cys-linked prenylation > type-I protein prenyltransferase heterodimer > subunit beta (4)

Protein modification > lipidation > Cys-linked prenylation > type-I protein prenyltransferase heterodimer > subunit alpha (2):
Misin03G224800, Misin04G246000

Protein modification > lipidation > Cys-linked prenylation > type-I protein prenyltransferase heterodimer > subunit beta (4):
Misin06G257500, Misin05G073100, Misin06G077200, Misin14G049100
